Protein ubiquitination in Neodiprion lecontei

Class: Protein modification. Proteins placed by automatic annotation (unreviewed entries).

Member: non-specific serine/threonine protein kinase (EC 2.7.11.1). Genes: LOC107223368 (A0A6J0BVP4)
  L-seryl-[protein] + ATP = O-phospho-L-seryl-[protein] + ADP + H(+) [RHEA:17989]
  L-threonyl-[protein] + ATP = O-phospho-L-threonyl-[protein] + ADP + H(+) [RHEA:46608]
Other members. Genes: LOC107216918 (A0A6J0B3R8), LOC107217020 (A0A6J0B467), LOC107217270 (A0A6J0B574), LOC107217482 (A0A6J0B660), LOC107217750 (A0A6J0B9P1), LOC107218773 (A0A6J0BBF6), LOC107218298 (A0A6J0BBI1), LOC107218869 (A0A6J0BBT5), LOC107218431 (A0A6J0BBZ6), LOC107220248 (A0A6J0BHI0), LOC107219850 (A0A6J0BHK8), LOC107219758 (A0A6J0BII3), LOC107220272 (A0A6J0BII8), LOC107220728 (A0A6J0BJL8), LOC107220875 (A0A6J0BKB9), LOC107221030 (A0A6J0BKZ6), LOC107221065 (A0A6J0BL70), LOC107220801 (A0A6J0BLA0), LOC107221043 (A0A6J0BMA4), LOC107220750 (A0A6J0BMC0), LOC107221245 (A0A6J0BN18), LOC107221609 (A0A6J0BN68), LOC107221611 (A0A6J0BPG1), LOC107221548 (A0A6J0BQD1), LOC107222231 (A0A6J0BR22), LOC107221802 (A0A6J0BRB1), LOC107222738 (A0A6J0BSF0), LOC107223368 (A0A6J0BUH3), LOC107223645 (A0A6J0BX61), LOC107224205 (A0A6J0BZ90), LOC107225234 (A0A6J0C1J2), LOC107224673 (A0A6J0C1K4), LOC107224915 (A0A6J0C287), LOC107225229 (A0A6J0C3K0), LOC107225317 (A0A6J0C3X7), LOC107226205 (A0A6J0C541), LOC107225668 (A0A6J0C587), LOC107226192 (A0A6J0C722), LOC107226391 (A0A6J0C8M8), LOC107227943 (A0A6J0CBK7), LOC107227926 (A0A6J0CD96), LOC107228067 (A0A6J0CDU5), LOC107228043 (A0A6J0CFT3)
